3-deoxy-D-manno-octulosonate biosynthesis in Roseococcus suduntuyensis

Class: Carbohydrate biosynthesis. Proteins placed by automatic annotation (unreviewed entries).

Sub-pathway: 3-deoxy-D-manno-octulosonate from D-ribulose 5-phosphate
Step 2 of 3: 3-deoxy-8-phosphooctulonate synthase (EC 2.5.1.55). Genes: kdsA (GGQ83_001317, A0A840AC43)
  D-arabinose 5-phosphate + phosphoenolpyruvate + H2O = 3-deoxy-alpha-D-manno-2-octulosonate-8-phosphate + phosphate [RHEA:14053]
